Hydrogen sulfide biosynthesis in Lysobacter spongiicola DSM 21749

Class: Sulfur metabolism. Proteins placed by automatic annotation (unreviewed entries).

Sub-pathway: sulfite from sulfate
Step 1 of 3: sulfate adenylyltransferase (EC 2.7.7.4). Genes: cysD (SAMN02745674_02874, A0A1T4SHC6)
  sulfate + ATP + H(+) = adenosine 5'-phosphosulfate + diphosphate [RHEA:18133]
Step 1 of 3: sulfate adenylyltransferase (EC 2.7.7.4); adenylyl-sulfate kinase (EC 2.7.1.25). Genes: cysN (SAMN02745674_02875, A0A1T4SHK8)
  sulfate + ATP + H(+) = adenosine 5'-phosphosulfate + diphosphate [RHEA:18133]
  adenosine 5'-phosphosulfate + ATP = 3'-phosphoadenylyl sulfate + ADP + H(+) [RHEA:24152]
Step 3 of 3: phosphoadenylyl-sulfate reductase (thioredoxin) (EC 1.8.4.8). Genes: cysH (SAMN02745674_01116, A0A1T4P721)
  [thioredoxin]-disulfide + sulfite + adenosine 3',5'-bisphosphate + 2 H(+) = [thioredoxin]-dithiol + 3'-phosphoadenylyl sulfate [RHEA:11724]

Sub-pathway: hydrogen sulfide from sulfite (NADPH route)
Step 1 of 1: assimilatory sulfite reductase (NADPH) (EC 1.8.1.2). Genes: cysI (SAMN02745674_01115, A0A1T4P6L8), SAMN02745674_01114 (A0A1T4P798)
  hydrogen sulfide + 3 NADP(+) + 3 H2O = sulfite + 3 NADPH + 4 H(+) [RHEA:13801]
